A KEGG organism pathway
Organism: Candidatus Nanopelagicus abundans (Prokaryotes > Bacteria > Actinomycetota > Nanopelagicus)
Projected from a reference pathway through KEGG orthologs, so not all of it need apply to this organism.
Only part of this genome's gene assignments is listed here.

[Reactions]
  4-(Cytidine 5'-diphospho)-2-C-methyl-D-erythritol => 2-Phospho-4-(cytidine 5'-diphospho)-2-C-methyl-D-erythritol. 4-(Cytidine 5'-diphospho)-2-C-methyl-D-erythritol + ATP <=> 2-Phospho-4-(cytidine 5'-diphospho)-2-C-methyl-D-erythritol + ADP (R05634, EC 2.7.1.148). Catalysed by 4-diphosphocytidyl-2-C-methyl-D-erythritol kinase: B1sIIB91_05100.

The pathway described above: Terpenoid backbone biosynthesis - Candidatus Nanopelagicus abundans
KEGG pathway nab00900
Class: Metabolism > Metabolism of terpenoids and polyketides
